Organism: Digitaria exilis
Source: MapMan bin assignment (PLAZA 5.0)

Genes assigned to this bin (9):
Dexi3A01G0004990, Dexi8B01G0005870, Dexi2A01G0003950, Dexi4B01G0001590, Dexi3B01G0005020, Dexi3B01G0005030, Dexi2B01G0003750, Dexi8A01G0006870, Dexi4A01G0001440

MapMan bin: RNA biosynthesis > transcriptional regulation > transcriptional repression > LEUNIG-SEUSS repressor complex > adapter component SEU/SLK
Identifier: 15.5.51.6.2
Parent bin: RNA biosynthesis > transcriptional regulation > transcriptional repression > LEUNIG-SEUSS repressor complex
